AGORA2 Eggerthella lenta DSM 11863: Others
Organism: Eggerthella lenta DSM 11863
3 reactions and 10 genes.

1. NG,NG-Dimethyl-L-arginine dimethylamidohydrolase, EC 3.5.3.18
   NG,NG-Dimethyl-L-arginine + H2O <-> L-citrulline + Dimethylamine  (cytosol)
   Genes: Eggerthella_lenta_DSM11863.CDS.2435_CDS or Eggerthella_lenta_DSM11863.CDS.1421_CDS or Eggerthella_lenta_DSM11863.CDS.1421 or Eggerthella_lenta_DSM11863.CDS.2435

2. triphosphoribosyl-dephospho-CoA synthase
   ATP + Dephospho-CoA + H+ <-> Adenine + 2-(5-triphosphoribosyl)-3-dephospho-CoA  (cytosol)
   Genes: Eggerthella_lenta_DSM11863.CDS.339 or Eggerthella_lenta_DSM11863.CDS.2143 or Eggerthella_lenta_DSM11863.CDS.2143_CDS or Eggerthella_lenta_DSM11863.CDS.339_CDS

3. Peptide-methionine thioredoxin-disulfide S-oxidoreductase
   H2O + Peptide-L-methionine + Oxidized thioredoxin <-> Peptide-L-methionine (R)-S-oxide + Reduced thioredoxin  (cytosol)
   Genes: Eggerthella_lenta_DSM11863.CDS.2921_CDS or Eggerthella_lenta_DSM11863.CDS.2921